Clusters of the STRING functional association network
Organism: Monodelphis domestica
Each line gives the genes, then the name.

TMEM114, PLEKHG3, CRYBB3, CRYBB2, BFSP2, CRYGS, CRYBA1, CRYAA, HSF4, BFSP1, FRMD7, GRIFIN, CRYBA4, ENSMODP00000051402, CRYAB -> Structural constituent of eye lens, and FARP1/FARP2/FRMD7, FERM domain C-lobe
CRYBB2, BFSP2, CRYGS, CRYBA1, CRYAA, BFSP1, CRYAB -> Structural constituent of eye lens
F6PL62_MONDO, F7DCX9_MONDO, CRYGD, CRYGA, LOC100015860, AMELX, F6SZI2_MONDO, LOC103094639, CHAD, LOC100015966, CRYGC, ENSMODP00000058588, ENSMODP00000060456 -> Mixed, incl. Gamma-crystallin-like, and Biomineralization
F6PL62_MONDO, CRYGA, LOC100015860, LOC103094639, ENSMODP00000058588, ENSMODP00000060456 -> Gamma-crystallin-like, and Butyrophilin (BTN) family interactions
F7DCX9_MONDO, AMELX, CHAD, LOC100015966, CRYGC -> Mixed, incl. Biomineralization, and Regulation of bone trabecula formation
GJB1, GJA3, GJC1, GJD3, GJE1, GJB5, GJA4, GJB4, GJA5, GJC2, GJA8, GJB3, GJB7, GJB6, GJB2, GJD4 -> Connexin complex
GJB1, GJA3, GJC1, GJD3, GJB5, GJA4, GJA5, GJC2, GJB3, GJB6, GJB2 -> Connexin complex
GJB1, GJC1, GJA4, GJA5, GJB6, GJB2 -> Gap junction assembly, and Connexin, C-terminal
GJE1, GJB4, GJA8, GJB7, GJD4 -> Connexin complex
SLC39A6, MAMDC2, FAM19A1, LAMP5, FAM163A, F7BUC9_MONDO, ARHGAP12, RASGEF1B, PARM1, LHFPL2, RNF182, ZNF648, TAFA5, SCRG1, NDNF, NRIP3, TBC1D30 -> Mixed, incl. Chemokine-like protein TAFA, and Peptide cross-linking via chondroitin 4-sulfate glycosaminoglycan
SLC39A6, LAMP5, F7BUC9_MONDO, ARHGAP12, RASGEF1B, PARM1, LHFPL2, RNF182, SCRG1, NDNF, NRIP3, TBC1D30 -> Mostly uncharacterized, incl. Aspartic peptidase, DDI1-type, and Hypothalamic tangential migration using cell-axon interactions
SLC39A6, LHFPL2, RNF182, NRIP3, TBC1D30 -> Mixed, incl. Aspartic peptidase, DDI1-type, and Positive regulation of fertilization
MAMDC2, FAM19A1, FAM163A, ZNF648, TAFA5 -> Chemokine-like protein TAFA, and FAM163 family
P2RY4, F7CX61_MONDO, P2RY2, P2RX7, P2RX4, P2RX2, P2RX3, P2RX1, P2RY14, P2RY12, F6XW95_MONDO, P2RX5, ENSMODP00000042535, ENSMODP00000047599, P2RY13, P2RX2-2 -> Nucleotide receptor activity
P2RY4, F7CX61_MONDO, P2RX4, P2RX2, P2RX3, P2RX1, F6XW95_MONDO, P2RX5, ENSMODP00000047599, P2RX2-2 -> ATP P2X receptor
F6WG96_MONDO, GTF2F1, POLR2A, CTDP1, POLR2C, POLR2J, POLR2I, POLR2D, POLR2F, F6WNY8_MONDO, F6WNI1_MONDO, F6WNG8_MONDO, POLR2B, POLR2G, RPAP2, SUPT4H1, ENSMODP00000048466, GTF2F2, POLR2K -> RNA polymerase II, core complex, and TFIIF-class transcription factor complex binding
F7CX61_MONDO, P2RX4, P2RX2, P2RX3, P2RX1 -> Extracellularly ATP-gated cation channel activity
PLCXD1, PDAP1, F7BBZ1_MONDO, PACC1, NENF, KLHL33, SLC6A6, SLC35F4, BTBD16, LARP1, SP3, F7AVU4_MONDO, AMMECR1, TMEM266, SIVA1, PGLYRP2, TEX45, PGLYRP4, ZBTB8B, CRNN, CDX4, KLF15, LOC100017396, SERTAD1, SYNDIG1L, CDV3, DUSP14, ASMT, SPRY3, ZBED4, F6QBX0_MONDO, MEDAG, LOC100027863, DAP, MITD1, JADE2, LOC100020352, PM20D2, MXRA5, AKAP17A, ENSMODP00000046830, CDCA4, TMEM108, ENSMODP00000048894, ENSMODP00000052528, LARP1B, PGRMC2, LOC100025184, TMEM268, ZBED1, ENSMODP00000057532, CCDC198, TMEM121, TXNDC9, EVI5L -> Mostly uncharacterized, incl. SERTA motif, and LARP1-like, DM15 repeat
PLCXD1, PACC1, NENF, KLHL33, SLC6A6, SLC35F4, LARP1, SP3, F7AVU4_MONDO, AMMECR1, TMEM266, SIVA1, PGLYRP2, PGLYRP4, ZBTB8B, CRNN, KLF15, LOC100017396, SERTAD1, SYNDIG1L, ASMT, SPRY3, ZBED4, LOC100027863, MITD1, JADE2, LOC100020352, PM20D2, MXRA5, AKAP17A, CDCA4, ENSMODP00000048894, ENSMODP00000052528, LARP1B, PGRMC2, LOC100025184, TMEM268, ZBED1, ENSMODP00000057532, CCDC198, TMEM121, TXNDC9, EVI5L -> Mostly uncharacterized, incl. SERTA motif, and LARP1-like, DM15 repeat
PLCXD1, PACC1, NENF, KLHL33, SLC6A6, LARP1, SP3, AMMECR1, SIVA1, PGLYRP2, PGLYRP4, ZBTB8B, CRNN, KLF15, SERTAD1, SYNDIG1L, ASMT, SPRY3, ZBED4, LOC100027863, MITD1, LOC100020352, PM20D2, MXRA5, AKAP17A, CDCA4, ENSMODP00000048894, ENSMODP00000052528, LARP1B, PGRMC2, LOC100025184, ZBED1, ENSMODP00000057532, TMEM121, TXNDC9, EVI5L -> Mostly uncharacterized, incl. SERTA motif, and LARP1-like, DM15 repeat
PLCXD1, PACC1, NENF, KLHL33, SLC6A6, LARP1, SP3, AMMECR1, PGLYRP2, PGLYRP4, CRNN, SYNDIG1L, ASMT, SPRY3, ZBED4, MITD1, PM20D2, MXRA5, AKAP17A, ENSMODP00000048894, LARP1B, PGRMC2, LOC100025184, ZBED1, ENSMODP00000057532, TMEM121, TXNDC9, EVI5L -> Mostly uncharacterized, incl. LARP1-like, DM15 repeat, and Ami_2
PACC1, NENF, KLHL33, LARP1, SP3, PGLYRP2, PGLYRP4, CRNN, SYNDIG1L, MITD1, PM20D2, AKAP17A, LARP1B, PGRMC2, ENSMODP00000057532, TMEM121, TXNDC9, EVI5L -> Mixed, incl. LARP1-like, DM15 repeat, and Ami_2
SP3, PGLYRP2, PGLYRP4, CRNN, MITD1, AKAP17A, ENSMODP00000057532, TMEM121, TXNDC9, EVI5L -> Mixed, incl. Ami_2, and CECR6/TMEM121 family
PGLYRP2, MITD1, AKAP17A, TMEM121, TXNDC9 -> Mixed, incl. CECR6/TMEM121 family, and Regulation of natural killer cell differentiation involved in immune response
F6WG96_MONDO, GTF2F1, POLR2A, CTDP1, POLR2C, POLR2J, POLR2I, POLR2F, POLR2B, POLR2G, RPAP2, SUPT4H1, GTF2F2, POLR2K -> RNA polymerase II, core complex, and TFIIF-class transcription factor complex binding
PACC1, NENF, LARP1, SYNDIG1L, LARP1B -> LARP1-like, DM15 repeat, and Negative regulation of appetite
PLCXD1, AMMECR1, ZBED4, MXRA5, ENSMODP00000048894, ZBED1 -> Mixed, incl. BED zinc finger, and AMMECR1 domain
POLR2A, POLR2C, POLR2J, POLR2I, POLR2B, POLR2G, POLR2K -> RNA polymerase II, core complex
KLF15, SERTAD1, LOC100027863, CDCA4, ENSMODP00000052528 -> SERTA motif, and Autism susceptibility gene 2 protein
SLC35F4, TMEM266, JADE2, TMEM268, CCDC198 -> Mixed, incl. Solute carrier family 35, and Histone H4-K12 acetylation
PDAP1, F7BBZ1_MONDO, BTBD16, TEX45, CDX4, CDV3, DUSP14, F6QBX0_MONDO, MEDAG, DAP, ENSMODP00000046830, TMEM108 -> Mixed, incl. Death-associated protein, and Caudal homeobox
PDAP1, F7BBZ1_MONDO, CDV3, DAP, TMEM108 -> Mixed, incl. Small EDRK-rich factor 1/2, and Death-associated protein
BTBD16, TEX45, CDX4, MEDAG, ENSMODP00000046830 -> Caudal homeobox, and MEDAG/TEX26
VPS9D1, CDK10, SWSAP1, MMP23B, SAP30BP, F6ZF24_MONDO, CCNL1, EGR4, F6S1V1_MONDO, ENSMODP00000044354, LOC100010569, ZSWIM7, DBNDD1, ENSMODP00000055376 -> Mixed, incl. HCNGP-like protein, and Shu complex
VPS9D1, CDK10, MMP23B, F6S1V1_MONDO, ENSMODP00000044354, LOC100010569, DBNDD1 -> Mixed, incl. ShK toxin domain, and Dysbindin
ZFR2, F6TH96_MONDO, PTPN14, WWC2, CDKN2AIP, DTD1, DPY19L4, WWC1, TMEM9B, ERRFI1, ZNF703, CLCN5, AARSD1, VWA7, JPT2, WWC3, H9H7D0_MONDO, STRBP, ZFR, LOC100024543, KLHL6, F6WPH3_MONDO, F6QHB6_MONDO, LOC100024647, LOC100618026, SHROOM2, LOC103102108, ENSMODP00000042132, TMEM9, PTPN21, CEP126, CLCN4, FAM241A, DTD2, CCDC168, JPT1, ENSMODP00000051960, TMEM145, CCDC13, CCDC18, ENSMODP00000055259, ENSMODP00000055547, C5orf24, SDCCAG8 -> Mostly uncharacterized, incl. Microtubule-associated protein Jupiter, and DZF domain
F6TH96_MONDO, DTD1, DPY19L4, TMEM9B, ERRFI1, ZNF703, CLCN5, AARSD1, VWA7, JPT2, F6WPH3_MONDO, F6QHB6_MONDO, ENSMODP00000042132, TMEM9, CEP126, FAM241A, DTD2, JPT1, ENSMODP00000051960, CCDC13, CCDC18, ENSMODP00000055259, C5orf24, SDCCAG8 -> Mixed, incl. Microtubule-associated protein Jupiter, and aminoacyl-tRNA metabolism involved in translational fidelity
DPY19L4, TMEM9B, ZNF703, CLCN5, VWA7, F6WPH3_MONDO, F6QHB6_MONDO, CEP126, CCDC13, CCDC18, SDCCAG8 -> Mostly uncharacterized, incl. NocA-like zinc-finger protein 1, and Coiled-coil domain-containing protein 66
ZNF703, F6QHB6_MONDO, CEP126, CCDC13, CCDC18, SDCCAG8 -> Mixed, incl. NocA-like zinc-finger protein 1, and Coiled-coil domain-containing protein 66
DPY19L4, TMEM9B, CLCN5, VWA7, F6WPH3_MONDO -> Mixed, incl. TMEM9, and Dpy-19/Dpy-19-like
